Organism: Oleispira antarctica RB-8. Proteins placed by automatic annotation (unreviewed entries).

Sub-pathway: 2-oxobutanoate from L-threonine
Step 1 of 1: threonine ammonia-lyase (EC 4.3.1.19). Genes: ilvA (OLEAN_C35420, R4YUA1)
  L-threonine = 2-oxobutanoate + NH4(+) [RHEA:22108]

Sub-pathway: L-isoleucine from 2-oxobutanoate
Step 1 of 4: acetolactate synthase (EC 2.2.1.6). Genes: ilvB (OLEAN_C06020, R4YNP9), ilvH (OLEAN_C06030, R4YRP3)
  2 pyruvate + H(+) = (2S)-2-acetolactate + CO2 [RHEA:25249]
Step 2 of 4: ketol-acid reductoisomerase (NADP(+)) (EC 1.1.1.86); ketol-acid reductoisomerase [NAD(P)(+)] (EC 1.1.1.383). Genes: ilvC (OLEAN_C04020, R4YN97)
  (2R)-2,3-dihydroxy-3-methylbutanoate + NADP(+) = (2S)-2-acetolactate + NADPH + H(+) [RHEA:22068]
  (2R,3R)-2,3-dihydroxy-3-methylpentanoate + NADP(+) = (S)-2-ethyl-2-hydroxy-3-oxobutanoate + NADPH + H(+) [RHEA:13493]
Step 3 of 4: dihydroxy-acid dehydratase (EC 4.2.1.9). Genes: ilvD (OLEAN_C01820, R4YMP7)
  (2R)-2,3-dihydroxy-3-methylbutanoate = 3-methyl-2-oxobutanoate + H2O [RHEA:24809]
  (2R,3R)-2,3-dihydroxy-3-methylpentanoate = (S)-3-methyl-2-oxopentanoate + H2O [RHEA:27694]
Step 4 of 4: branched-chain-amino-acid transaminase (EC 2.6.1.42). Genes: ilvE (OLEAN_C01500, R4YJC0)
  L-leucine + 2-oxoglutarate = 4-methyl-2-oxopentanoate + L-glutamate [RHEA:18321]
  L-isoleucine + 2-oxoglutarate = (S)-3-methyl-2-oxopentanoate + L-glutamate [RHEA:24801]
  L-valine + 2-oxoglutarate = 3-methyl-2-oxobutanoate + L-glutamate [RHEA:24813]

Pathway: L-isoleucine biosynthesis (amino-acid biosynthesis) in Oleispira antarctica RB-8.
